One subsystem of AGORA2 Lactobacillus farciminis KCTC 3681 DSM 20184, a genome-scale metabolic model of Lactobacillus farciminis KCTC 3681 DSM 20184, version 2.01: 13 reactions and 18 genes.
Reactions are grouped by the subsystem they have in other AGORA2 strains.

1. acetaldehyde dehydrogenase (acetylating), EC 1.2.1.10
   Acetaldehyde + CoA + NAD+ <=> Acetyl-CoA + H+ + NADH  (cytoplasm)
   Genes: FC68_RS09620

2. phosphotransacetylase, EC 2.3.1.8
   Acetyl-CoA + phosphate <=> Acetyl phosphate + CoA  (cytoplasm)
   Genes: FC68_RS09495

3. acetate kinase, EC 2.7.2.1
   Acetate + ATP <=> Acetyl phosphate + ADP  (cytoplasm)
   Genes: FC68_RS06345 or FC68_RS09610 or FC68_RS06270

4. alcohol dehydrogenase (glycerol), EC 1.1.1.1
   D-Glyceraldehyde + H+ + NADH <=> Glycerol + NAD+  (cytoplasm)
   Genes: FC68_RS00710 or FC68_RS11050 or FC68_RS10645 or FC68_RS09620

5. Dihydroxyacetone phosphotransferase, EC 2.7.1.121
   glycerone + Phosphoenolpyruvate => Dihydroxyacetone phosphate + Pyruvate  (cytoplasm)
   Genes: FC68_RS08025 or FC68_RS08025 or FC68_RS08030 or FC68_RS08035

6. D-Lactate Dehydrogenase, EC 1.1.1.28
   D-lactate + NAD+ <=> H+ + NADH + Pyruvate  (cytoplasm)
   Genes: FC68_RS02820 or FC68_RS03520

7. pyruvate oxidase, EC 1.2.2.2
   H2O + Pyruvate + Ubiquinone-8 => Acetate + CO2 + Ubiquinol-8  (cytoplasm)
   Genes: FC68_RS07515

8. pyruvate oxidase, EC 1.2.3.3
   H+ + O2 + phosphate + Pyruvate => Acetyl phosphate + CO2 + Hydrogen peroxide  (cytoplasm)
   Genes: FC68_RS01335

9. D-Lactate dehydrogenase irreversible, EC 1.1.2.4, 1.1.2.5
   2 Ferricytochrome c + D-lactate => 2 Ferrocytochrome C + 2 H+ + Pyruvate  (cytoplasm)
   Genes: FC68_RS03520 or FC68_RS02820

10. D-lactate dehydrogenase, EC 1.1.2.4
   D-lactate + Ubiquinone-8 => Pyruvate + Ubiquinol-8  (cytoplasm)
   Genes: FC68_RS03520 or FC68_RS02820

11. L-Lactate dehydrogenase, irreversible
   2 Ferricytochrome c + L-lactate => 2 Ferrocytochrome C + 2 H+ + Pyruvate  (cytoplasm)
   Genes: FC68_RS03110 or FC68_RS03105 or FC68_RS01865

12. L-Lactate dehydrogenase (ubiquinone), EC 1.1.2.3
   L-lactate + Ubiquinone-8 => Pyruvate + Ubiquinol-8  (cytoplasm)
   Genes: FC68_RS01865 or FC68_RS03105 or FC68_RS03110

13. L-Lactate dehydrogenase (menaquinone), EC 1.1.2.3
   L-lactate + Menaquinone 8 => Menaquinol 8 + Pyruvate  (cytoplasm)
   Genes: FC68_RS03105 or FC68_RS03110 or FC68_RS01865

Subsystem: Pyruvate metabolism